Porphyromonas gingivalis A7436

Carbohydrate-active enzymes of this genome, by CAZy family (locus or protein name [GenBank protein]).
Taxonomy ID: 1403337
Lineage: cellular organisms; Bacteria; Pseudomonadati; FCB group; Bacteroidota/Chlorobiota group; Bacteroidota; Bacteroidia; Bacteroidales; Porphyromonadaceae; Porphyromonas; Porphyromonas gingivalis
Glycoside Hydrolases (GH) in 25 proteins; GlycosylTransferases (GT) in 31 proteins; Carbohydrate Esterases (CE) in 2 proteins; Carbohydrate-Binding Modules (CBM) in 5 proteins

GH2
  PGA7_00010610 [AKV64276.1]
  PGA7_00012830 [AKV64490.1]
  PGA7_00000320 [AKV63280.1]
GH3
  PGA7_00000120 [AKV63261.1]
GH13
  PGA7_00010600 [AKV64275.1]
  PGA7_00016710 [AKV64861.1]
GH20
  PGA7_00000420 [AKV63290.1]
GH23
  PGA7_00007680 [AKV63991.1]
GH23+CBM50
  PGA7_00001350 [AKV63378.1]
GH24
  PGA7_00006950 [AKV63926.1]
GH27
  PGA7_00000800 [AKV63328.1]
GH29
  PGA7_00016290 [AKV64821.1]
  PGA7_00017460 [AKV64933.1]
GH33
  PGA7_00015590 [AKV64751.1]
GH57
  PGA7_00003090 [AKV63550.1]
GH73+CBM50+CBM50
  PGA7_00000730 [AKV63321.1]
GH92
  PGA7_00010550 [AKV64270.1]
  PGA7_00002860 [AKV63527.1]
  PGA7_00002850 [AKV63526.1]
  PGA7_00009890 [AKV64207.1]
GH108
  PGA7_00016100 [AKV64802.1]
GH109
  PGA7_00012840 [AKV64491.1]
GH133
  PGA7_00003110 [AKV63552.1]
GH171
  PGA7_00002150 [AKV63458.1]
GT2
  PGA7_00002420 [AKV63485.1]
  PGA7_00001160 [AKV63359.1]
  PGA7_00008370 [AKV64060.1]
  PGA7_00015730 [AKV64765.1]
  PGA7_00010400 [AKV64256.1]
  PGA7_00017430 [AKV64930.1]
  PGA7_00020810 [AKV65251.1]
  PGA7_00012030 [AKV64413.1]
  PGA7_00016600 [AKV64852.1]
  PGA7_00016090 [AKV64801.1]
  PGA7_00015950 [AKV64787.1]
GT3
  PGA7_00009240 [AKV64143.1]
GT4
  PGA7_00001080 [AKV63351.1]
  PGA7_00003100 [AKV63551.1]
  PGA7_00008360 [AKV64059.1]
  PGA7_00006030 [AKV63835.1]
  PGA7_00008290 [AKV64052.1]
  PGA7_00001260 [AKV63369.1]
  PGA7_00006020 [AKV63834.1]
GT5
  PGA7_00017040 (fragment) [AKV64893.1]
GT9
  PGA7_00008240 [AKV64047.1]
GT19
  PGA7_00020200 [AKV65195.1]
GT26
  PGA7_00001170 [AKV63360.1]
GT28
  PGA7_00013580 [AKV64563.1]
GT30
  PGA7_00004150 [AKV63650.1]
GT35
  PGA7_00012510 [AKV64460.1]
GT51
  PGA7_00011590 [AKV64371.1]
GT119
  PGA7_00005570 [AKV63789.1]
  PGA7_00013590 [AKV64564.1]
GT122
  PGA7_00008340 [AKV64057.1]
GTnc
  PGA7_00010700 [AKV64284.1]
CE4
  PGA7_00020050 [AKV65181.1]
CE11
  PGA7_00000680 [AKV63316.1]
CBM20+CBM20+GH77
  PGA7_00011850 [AKV64395.1]
CBM50
  PGA7_00020490 [AKV65223.1]
CBM50+CBM50
  PGA7_00020100 [AKV65186.1]